Pathway: Taurine and hypotaurine metabolism - Bacillus smithii
KEGG pathway bsm00430
Organism: Bacillus smithii (Prokaryotes > Bacteria > Bacilli > Bacillus)
Genes are placed on KEGG's reference pathway by orthology. The organism may not use every step.
Class: Metabolism > Metabolism of other amino acids

Reactions:
Sulfoacetaldehyde => 2-Hydroxyethanesulfonate. 2-Hydroxyethanesulfonate + NAD+ <=> Sulfoacetaldehyde + NADH + H+ (R13009, EC 1.1.1.433). Catalysed by sulfoacetaldehyde reductase (NADH): BSM4216_2470.
L-Glutamate => 2-Oxoglutarate. L-Glutamate + NAD+ + H2O <=> 2-Oxoglutarate + Ammonia + NADH + H+ (R00243, EC 1.4.1.2). Catalysed by glutamate dehydrogenase: BSM4216_3041.
Taurine => Aminoacetaldehyde + Sulfite. Taurine + 2-Oxoglutarate + Oxygen <=> Sulfite + Aminoacetaldehyde + Succinate + CO2 (R05320, EC 1.14.11.17). Catalysed by taurine dioxygenase: BSM4216_0277.
L-Alanine <=> Pyruvate. L-Alanine + NAD+ + H2O <=> Pyruvate + Ammonia + NADH + H+ (R00396, EC 1.4.1.1). Catalysed by alanine dehydrogenase: BSM4216_1960.
